Tricarboxylic acid cycle in Ruegeria arenilitoris

Class: Carbohydrate metabolism. Proteins placed by automatic annotation (unreviewed entries).

Sub-pathway: isocitrate from oxaloacetate
Step 1 of 2: citrate synthase (unknown stereospecificity) (EC 2.3.3.16); citrate (Si)-synthase (EC 2.3.3.1). Genes: gltA_1 (RUA8715_00649, A0A238JVX6)
  oxaloacetate + acetyl-CoA + H2O = citrate + CoA + H(+) [RHEA:16845]
Step 2 of 2: aconitate hydratase (EC 4.2.1.3); 2-methylisocitrate dehydratase (EC 4.2.1.99). Genes: acnA (RUA8715_00935, A0A238JZP4)
  citrate = D-threo-isocitrate [RHEA:10336]
  (2S,3R)-3-hydroxybutane-1,2,3-tricarboxylate = 2-methyl-cis-aconitate + H2O [RHEA:17941]

Sub-pathway: succinate from succinyl-CoA (ligase route)
Step 1 of 1: succinate--CoA ligase (ADP-forming) (EC 6.2.1.5); succinate--CoA ligase (GDP-forming) (EC 6.2.1.4). Genes: sucD (RUA8715_01974, A0A238KEN6)
  succinate + ATP + CoA = succinyl-CoA + ADP + phosphate [RHEA:17661]
  GTP + succinate + CoA = succinyl-CoA + GDP + phosphate [RHEA:22120]
Step 1 of 1: succinate--CoA ligase (ADP-forming) (EC 6.2.1.5); succinate--CoA ligase (GDP-forming) (EC 6.2.1.4); malate--CoA ligase (EC 6.2.1.9). Genes: sucC (RUA8715_01973, A0A238KGU3)
  succinate + ATP + CoA = succinyl-CoA + ADP + phosphate [RHEA:17661]
  GTP + succinate + CoA = succinyl-CoA + GDP + phosphate [RHEA:22120]
  (S)-malate + ATP + CoA = (S)-malyl-CoA + ADP + phosphate [RHEA:26193]

Sub-pathway: fumarate from succinate (eukaryal route)
Step 1 of 1: succinate dehydrogenase (EC 1.3.5.1). Genes: sdhA (RUA8715_01961, A0A238KEL7), sdhB (RUA8715_01960, A0A238KF40)
  a quinone + succinate = fumarate + a quinol [RHEA:40523]

Sub-pathway: (S)-malate from fumarate
Step 1 of 1: fumarate hydratase (EC 4.2.1.2). Genes: fumC (RUA8715_00422, A0A238JUM5)
  (S)-malate = fumarate + H2O [RHEA:12460]

Not placed at a step:
Other members. Genes: RUA8715_01962 (A0A238KEI6)
